Organism: Flavobacterium urocaniciphilum. Proteins placed by automatic annotation (unreviewed entries).

Sub-pathway: 5-aminolevulinate from L-glutamyl-tRNA(Glu)
Step 1 of 2: glutamyl-tRNA reductase (EC 1.2.1.70). Genes: hemA (SAMN05444005_10813, A0A1H9DQP8)
  (S)-4-amino-5-oxopentanoate + tRNA(Glu) + NADP(+) = L-glutamyl-tRNA(Glu) + NADPH + H(+) [RHEA:12344]
Step 2 of 2: glutamate-1-semialdehyde 2,1-aminomutase (EC 5.4.3.8). Genes: hemL (SAMN05444005_102351, A0A1H9AVS8)
  (S)-4-amino-5-oxopentanoate = 5-aminolevulinate [RHEA:14265]

Sub-pathway: coproporphyrinogen-III from 5-aminolevulinate
Step 1 of 4: porphobilinogen synthase (EC 4.2.1.24). Genes: SAMN05444005_1088 (A0A1H9DQN8)
  2 5-aminolevulinate = porphobilinogen + 2 H2O + H(+) [RHEA:24064]
Step 4 of 4: uroporphyrinogen decarboxylase (EC 4.1.1.37). Genes: hemE (SAMN05444005_10810, A0A1H9DQ73)
  uroporphyrinogen III + 4 H(+) = coproporphyrinogen III + 4 CO2 [RHEA:19865]

Sub-pathway: protoporphyrinogen-IX from coproporphyrinogen-III (AdoMet route)
Step 1 of 1: coproporphyrinogen dehydrogenase (EC 1.3.98.3). Genes: SAMN05444005_10595 (A0A1H9CUV5)
  coproporphyrinogen III + 2 S-adenosyl-L-methionine = protoporphyrinogen IX + 2 5'-deoxyadenosine + 2 L-methionine + 2 CO2 [RHEA:15425]

Sub-pathway: protoporphyrin-IX from protoporphyrinogen-IX
Step 1 of 1. Genes: SAMN05444005_10819 (A0A1H9DR37)
  protoporphyrinogen IX + 3 A = protoporphyrin IX + 3 AH2 [RHEA:62000]

Pathway: protoporphyrin-IX biosynthesis (porphyrin-containing compound metabolism) in Flavobacterium urocaniciphilum.
